Organism: Aquilegia oxysepala
Source: MapMan bin assignment (PLAZA 5.0)

Genes assigned to this bin (1):
- Aqoxy3G04075

MapMan bin: Cellular respiration > oxidative phosphorylation > NADH dehydrogenase complex > module N (electron input) > component NQO3
Identifier: 2.4.1.1.3
Parent bin: Cellular respiration > oxidative phosphorylation > NADH dehydrogenase complex > module N (electron input)
